MapMan bin: Vesicle trafficking > ER export trafficking > Coat protein II (COPII) coatomer machinery > coat protein complex > Sec23/24 cargo adaptor subcomplex > component Sec23
Species: Oryza sativa Kitaake
Database: MapMan bin assignment (PLAZA 5.0)
Identifier: 22.1.1.1.3.1
Parent bin: Vesicle trafficking > ER export trafficking > Coat protein II (COPII) coatomer machinery > coat protein complex > Sec23/24 cargo adaptor subcomplex

Genes assigned to this bin (4):
OsKitaake03g333500, OsKitaake08g184900, OsKitaake09g127800, OsKitaake11g118700
